Organism: Genlisea aurea
Source: PlantRegMap
Method: promoter scan with the factor's binding motif, no further support

Genes with the motif in their promoter (139):
M569_10691, M569_09637, M569_11667, M569_16741, M569_14773, M569_03302, M569_00075, M569_07660, M569_05896, M569_11838, M569_11135, M569_10956, M569_05705, M569_14288, M569_10890, M569_08228, M569_10996, M569_01348, M569_00974, M569_08027, M569_05330, M569_00632, M569_02308, M569_03761, M569_07573,
M569_05826, M569_06442, M569_16403, M569_04289, M569_00639, M569_13692, M569_12377, M569_12131, M569_08052, M569_14482, M569_05215, M569_04615, M569_00456, M569_10093, M569_15756, M569_11415, M569_01144, M569_07233, M569_02366, M569_02493, M569_10973, M569_11273, M569_15537, M569_03600, M569_14392,
M569_07533, M569_07572, M569_16200, M569_08999, M569_03890, M569_15542, M569_14006, M569_03963, M569_08179, M569_11435, M569_02096, M569_01676, M569_10892, M569_03053, M569_10679, M569_03018, M569_16746, M569_08586, M569_13364, M569_07690, M569_02762, M569_03160, M569_00388, M569_00997, M569_13981,
M569_01859, M569_03305, M569_13203, M569_03880, M569_05031, M569_14653, M569_17477, M569_07355, M569_02305, M569_09921, M569_10488, M569_01657, M569_17216, M569_13010, M569_13982, M569_13784, M569_13665, M569_05498, M569_01315, M569_17586, M569_15952, M569_17039, M569_07672, M569_08386, M569_12481,
M569_02825, M569_15319, M569_10724, M569_10487, M569_08221, M569_16285, M569_15482, M569_17328, M569_17660, M569_02421, M569_17009, M569_01005, M569_13714, M569_04998, M569_00760, M569_02583, M569_13217, M569_00630, M569_15120, M569_07430, M569_11668, M569_03459, M569_07269, M569_04414, M569_03339,
M569_03519, M569_08498, M569_14068, M569_00814, M569_16168, M569_06438, M569_12260, M569_04623, M569_11527, M569_15250, M569_10522, M569_04713, M569_08998, M569_09365

Regulon: M569_03210 targets
